Organism: Nitrosospira lacus. Proteins placed by automatic annotation (unreviewed entries).

Sub-pathway: 2-hydroxy-3-oxobutyl phosphate from D-ribulose 5-phosphate
Step 1 of 1: 3,4-dihydroxy-2-butanone-4-phosphate synthase (EC 4.1.99.12). Genes: ribB (EBAPG3_002510, A0A1W6SLR7)
  D-ribulose 5-phosphate = (2S)-2-hydroxy-3-oxobutyl phosphate + formate + H(+) [RHEA:18457]

Sub-pathway: 5-amino-6-(D-ribitylamino)uracil from GTP
Step 2 of 4: diaminohydroxyphosphoribosylaminopyrimidine deaminase (EC 3.5.4.26); 5-amino-6-(5-phosphoribosylamino)uracil reductase (EC 1.1.1.193). Genes: EBAPG3_002530 (A0A1W6SLN6)
  2,5-diamino-6-hydroxy-4-(5-phosphoribosylamino)-pyrimidine + H2O + H(+) = 5-amino-6-(5-phospho-D-ribosylamino)uracil + NH4(+) [RHEA:21868]
  5-amino-6-(5-phospho-D-ribitylamino)uracil + NADP(+) = 5-amino-6-(5-phospho-D-ribosylamino)uracil + NADPH + H(+) [RHEA:17845]

Sub-pathway: riboflavin from 2-hydroxy-3-oxobutyl phosphate and 5-amino-6-(D-ribitylamino)uracil
Step 1 of 2: 6,7-dimethyl-8-ribityllumazine synthase (EC 2.5.1.78). Genes: ribH (EBAPG3_002505, A0A1W6SLR3)
  (2S)-2-hydroxy-3-oxobutyl phosphate + 5-amino-6-(D-ribitylamino)uracil = 6,7-dimethyl-8-(1-D-ribityl)lumazine + phosphate + 2 H2O + H(+) [RHEA:26152]

Pathway: riboflavin biosynthesis (cofactor biosynthesis) in Nitrosospira lacus.
